A KEGG organism pathway
Organism: Cellulomonas chengniuliangii (Prokaryotes > Bacteria > Actinomycetota > Cellulomonas)
Projected from a reference pathway through KEGG orthologs, so not all of it need apply to this organism.

[Reactions]
* 4-Methylcatechol => 2-Hydroxy-5-methyl-cis,cis-muconic semialdehyde. 4-Methylcatechol + Oxygen <=> 2-Hydroxy-5-methyl-cis,cis-muconic semialdehyde (R05295, EC 1.13.11.2). Catalysed by catechol 2,3-dioxygenase: NP064_05735.
* 2,3-Dihydroxytoluene => 2-Hydroxy-6-keto-2,4-heptadienoate. 2,3-Dihydroxytoluene + Oxygen <=> 2-Hydroxy-6-keto-2,4-heptadienoate (R04089, EC 1.13.11.2). Catalysed by catechol 2,3-dioxygenase: NP064_05735.

This pathway is Xylene degradation - Cellulomonas chengniuliangii.
KEGG pathway cche00622
Class: Metabolism > Xenobiotics biodegradation and metabolism
